Protein translocation > peroxisome > PEX19 insertion system > membrane anchor component PEX3
Triticum turgidum, MapMan bin assignment (PLAZA 5.0)

Identifier: 23.4.2.2
Parent bin: Protein translocation > peroxisome > PEX19 insertion system

Genes assigned to this bin (2):
- TRITD5Av1G003840
- TRITD5Bv1G003380
